# Cationic antimicrobial peptide (CAMP) resistance - Methyloprofundus sp. INp10_methR40d
KEGG pathway mein01503
Organism: Methyloprofundus sp. INp10_methR40d (Prokaryotes > Bacteria > other Gammaproteobacteria > Methyloprofundus)
Derived from the reference map by orthology, which does not show that the pathway is active here.
Class: Human Diseases > Drug resistance: antimicrobial

[Interactions and regulation (reference wiring, genes placed by orthology)]
methR_P1704 [acrA]/methR_P0245 [acrA] binds methR_P1585 [tolC]/methR_PLP0012 [tolC].
methR_P2543 [lpxA]/methR_P3062 [lpxA] activates KDO2-lipid A.

[Genes]
methR_P2151: two-component system, OmpR family, response regulator [K18073]
methR_P1681: N-acetylmuramoyl-L-alanine amidase [K01448; EC 3.5.1.28]
methR_P1191: serine protease Do [K04771; EC 3.4.21.107]
methR_P0126: thiol:disulfide interchange protein DsbA [K03673; EC 1.8.4.15]
methR_P2205: peptidyl-prolyl cis-trans isomerase B [K03767; EC 5.2.1.8]
methR_P1704: hypothetical protein [K03585]
methR_P0245: membrane fusion protein, multidrug efflux system [K03585]
methR_P1585: outer membrane protein [K12340]
methR_PLP0012: outer membrane protein [K12340]
methR_P2543: UDP-N-acetylglucosamine acyltransferase [K00677; EC 2.3.1.129]
methR_P3062: UDP-N-acetylglucosamine acyltransferase [K00677; EC 2.3.1.129]
